Organism: Anopheles maculatus. Proteins placed by automatic annotation (unreviewed entries).

Sub-pathway: betaine aldehyde from choline (monooxygenase route)
Step 1 of 1: choline monooxygenase (EC 1.14.15.7). Genes: AMAM003435 (A0A182SBG5), AMAM007828 (A0A182SJ74)
  choline + 2 reduced [2Fe-2S]-[ferredoxin] + O2 + 2 H(+) = betaine aldehyde hydrate + 2 oxidized [2Fe-2S]-[ferredoxin] + H2O [RHEA:17769]

Pathway: betaine biosynthesis via choline pathway (amine and polyamine biosynthesis) in Anopheles maculatus.
